Pathway: Alanine, aspartate and glutamate metabolism - Vreelandella sp. SM1641
KEGG pathway vrs00250
Organism: Vreelandella sp. SM1641 (Prokaryotes > Bacteria > other Gammaproteobacteria > Vreelandella)
The steps and any description are KEGG's general ones. This genome's genes are matched to them by orthology.
Class: Metabolism > Amino acid metabolism

GABA (gamma-Aminobutyrate) shunt (module M00027, partly present):
1. L-Glutamate => 4-Aminobutanoate. Reaction R00261. No gene is listed for this step.
2. 4-Aminobutanoate <=> Succinate semialdehyde. 4-Aminobutanoate + 2-Oxoglutarate <=> Succinate semialdehyde + L-Glutamate (R01648, EC 2.6.1.19). Catalysed by 4-aminobutyrate aminotransferase: gabT (V8F66_18720); 4-aminobutyrate aminotransferase / (S)-3-amino-2-methylpropionate transaminase / 5-aminovalerate transaminase: gabT (V8F66_03500).
3. Succinate semialdehyde => Succinate. Succinate semialdehyde + NAD+ + H2O <=> Succinate + NADH + H+ (R00713, EC 1.2.1.16). Catalysed by succinate-semialdehyde dehydrogenase / glutarate-semialdehyde dehydrogenase: V8F66_06320, V8F66_09850, V8F66_14255, V8F66_14980, V8F66_18725. Alternatively: Succinate semialdehyde + NADP+ + H2O <=> Succinate + NADPH + H+ (R00714, EC 1.2.1.16, 1.2.1.79). Catalysed by succinate-semialdehyde dehydrogenase / glutarate-semialdehyde dehydrogenase: V8F66_06320, V8F66_09850, V8F66_14255, V8F66_14980, V8F66_18725.

Further reactions:
L-Glutamate <=> Ammonia + 2-Oxoglutarate. L-Glutamate + NAD+ + H2O <=> 2-Oxoglutarate + Ammonia + NADH + H+ (R00243, EC 1.4.1.2). Catalysed by glutamate dehydrogenase: V8F66_06215.
L-Glutamate <=> Ammonia + 2-Oxoglutarate. L-Glutamate + NADP+ + H2O <=> 2-Oxoglutarate + Ammonia + NADPH + H+ (R00248, EC 1.4.1.13, 1.4.1.4). Catalysed by glutamate dehydrogenase (NADP+): gdhA (V8F66_19615); glutamate synthase (NADPH) large chain: gltB (V8F66_03585); glutamate synthase (NADPH) small chain: V8F66_03590.
L-Glutamine + 2-Oxoglutarate => L-Glutamate. 2 L-Glutamate + NADP+ <=> L-Glutamine + 2-Oxoglutarate + NADPH + H+ (R00114, EC 1.4.1.13). Catalysed by glutamate synthase (NADPH) large chain: gltB; glutamate synthase (NADPH) small chain: V8F66_03590.
L-Glutamate => L-Glutamine. ATP + L-Glutamate + Ammonia <=> ADP + Orthophosphate + L-Glutamine (R00253, EC 6.3.1.2). Catalysed by glutamine synthetase: glnA (V8F66_01015).
L-Glutamine => Ammonia + L-Glutamate. L-Glutamine + H2O <=> L-Glutamate + Ammonia (R00256, EC 3.5.1.2, 6.3.5.5). Catalysed by glutaminase: V8F66_12435; carbamoyl-phosphate synthase large subunit: carB (V8F66_01500); carbamoyl-phosphate synthase small subunit: carA (V8F66_01495).
L-Glutamine => Carbamoyl phosphate. 2 ATP + L-Glutamine + HCO3- + H2O <=> 2 ADP + Orthophosphate + L-Glutamate + Carbamoyl phosphate (R00575, EC 6.3.5.5). Catalysed by carbamoyl-phosphate synthase large subunit: carB; carbamoyl-phosphate synthase small subunit: carA.
2-Oxoglutaramate => 2-Oxoglutarate. 2-Oxoglutaramate + H2O <=> 2-Oxoglutarate + Ammonia (R00269, EC 3.5.1.3). Catalysed by omega-amidase: V8F66_11195.
L-Glutamine => D-Glucosamine 6-phosphate. L-Glutamine + D-Fructose 6-phosphate <=> L-Glutamate + D-Glucosamine 6-phosphate (R00768, EC 2.6.1.16). Catalysed by glutamine---fructose-6-phosphate transaminase (isomerizing): glmS (V8F66_21795).
L-Glutamine => 5-Phosphoribosylamine. 5-Phosphoribosylamine + Diphosphate + L-Glutamate <=> L-Glutamine + 5-Phospho-alpha-D-ribose 1-diphosphate + H2O (R01072, EC 2.4.2.14). Catalysed by amidophosphoribosyltransferase: purF (V8F66_11945).
(S)-1-Pyrroline-5-carboxylate <=> L-Glutamate. (S)-1-Pyrroline-5-carboxylate + NAD+ + 2 H2O <=> L-Glutamate + NADH + H+ (R00707, EC 1.2.1.88). Catalysed by RHH-type transcriptional regulator, proline utilization regulon repressor / proline dehydrogenase / delta 1-pyrroline-5-carboxylate dehydrogenase: putA (V8F66_12900).
(S)-1-Pyrroline-5-carboxylate <=> L-Glutamate. (S)-1-Pyrroline-5-carboxylate + NADP+ + 2 H2O <=> L-Glutamate + NADPH + H+ (R00708, EC 1.2.1.88). Catalysed by RHH-type transcriptional regulator, proline utilization regulon repressor / proline dehydrogenase / delta 1-pyrroline-5-carboxylate dehydrogenase: putA.
L-Alanine <=> Pyruvate. L-Alanine + 2-Oxoglutarate <=> Pyruvate + L-Glutamate (R00258, EC 2.6.1.2). Catalysed by alanine-synthesizing transaminase: V8F66_06255.
Pyruvate => L-Alanine. L-Alanine + NAD+ + H2O <=> Pyruvate + Ammonia + NADH + H+ (R00396, EC 1.4.1.1). Catalysed by alanine dehydrogenase: ald (V8F66_02405).
L-Alanine => Pyruvate. L-Alanine + Glyoxylate <=> Pyruvate + Glycine (R00369, EC 2.6.1.44). Catalysed by alanine-glyoxylate transaminase / serine-glyoxylate transaminase / serine-pyruvate transaminase: V8F66_16435.
2-Oxosuccinamate => Oxaloacetate. 2-Oxosuccinamate + H2O <=> Oxaloacetate + Ammonia (R00348, EC 3.5.1.3). Catalysed by omega-amidase: V8F66_11195.
L-Aspartate <=> Oxaloacetate. L-Aspartate + 2-Oxoglutarate <=> Oxaloacetate + L-Glutamate (R00355, EC 2.6.1.1). Catalysed by aspartate aminotransferase: V8F66_11915.
L-Aspartate => Oxaloacetate. L-Aspartate + H2O + Oxygen <=> Oxaloacetate + Ammonia + Hydrogen peroxide (R00357, EC 1.4.3.16). Catalysed by L-aspartate oxidase: nadB (V8F66_07485).
L-Asparagine => L-Aspartate. L-Asparagine + H2O <=> L-Aspartate + Ammonia (R00485, EC 3.5.1.1). Catalysed by L-asparaginase: V8F66_11655, V8F66_18985.
L-Aspartate => N6-(1,2-Dicarboxyethyl)-AMP. GTP + IMP + L-Aspartate <=> GDP + Orthophosphate + N6-(1,2-Dicarboxyethyl)-AMP (R01135, EC 6.3.4.4). Catalysed by adenylosuccinate synthase: V8F66_08105.
N6-(1,2-Dicarboxyethyl)-AMP => Fumarate. N6-(1,2-Dicarboxyethyl)-AMP <=> Fumarate + AMP (R01083, EC 4.3.2.2). Catalysed by adenylosuccinate lyase: purB (V8F66_06130).
L-Aspartate => N-Carbamoyl-L-aspartate. Carbamoyl phosphate + L-Aspartate <=> Orthophosphate + N-Carbamoyl-L-aspartate (R01397, EC 2.1.3.2). Catalysed by aspartate carbamoyltransferase catalytic subunit: V8F66_00215.
L-Aspartate => N-(L-Arginino)succinate. ATP + L-Citrulline + L-Aspartate <=> AMP + Diphosphate + N-(L-Arginino)succinate (R01954, EC 6.3.4.5). Catalysed by argininosuccinate synthase: V8F66_09910.
N-(L-Arginino)succinate => Fumarate. N-(L-Arginino)succinate <=> Fumarate + L-Arginine (R01086, EC 4.3.2.1). Catalysed by argininosuccinate lyase: argH (V8F66_20620).
